Peptidoglycan biosynthesis in unclassified Gemmiger (metagenomic species pangenome msp_0953)
Subsystem of Gut microbiome atlas model msp_0953, a genome-scale metabolic model of unclassified Gemmiger (metagenomic species pangenome msp_0953). It holds 11 reactions.
The model file names no subsystems; reactions are grouped by the subsystem or pathway that their identifiers have in BiGG, VMH, KEGG or MetaCyc, so a group may be only a fragment of its pathway.

reaction | equation | compartment | EC | gene rule | PMID
rxn02009: UDP-N-acetylmuramoyl-L-alanyl-D-glutamate:L-lysine ligase | ATP + L-Lysine + UDP-N-acetylmuramoyl-L-alanyl-D-glutamate → ADP + Phosphate + H+ + UDP-N-acetylmuramoyl-L-alanyl-D-glutamyl-L-lysine | cytosol | 6.3.2.7 | - | -
rxn03140: UDP-N-acetylmuramoyl-L-alanyl-D-glutamyl-L-lysine:alanyl-D-alanine | ATP + Ala-Ala + UDP-N-acetylmuramoyl-L-alanyl-D-glutamyl-L-lysine → ADP + Phosphate + H+ + UDP-N-acetylmuramoyl-L-alanyl-D-glutamyl-L-lysyl-D-alanyl-D-alanine | cytosol | 6.3.2.10 | - | -
rxn02010: UDP-N-acetylmuramoyl-L-alanyl-D-glutamate:L-lysine ligase | ATP + L-Lysine + UDP-N-acetylmuramoyl-L-alanyl-D-glutamate → ADP + Phosphate + H+ + UDP-N-acetylmuramoyl-L-alanyl-gamma-D-glutamyl-L-lysine | cytosol | 6.3.2.7 | - | -
rxn03141: UDP-N-acetylmuramoyl-L-alanyl-D-glutamyl-L-lysine:alanyl-D-alanine | ATP + Ala-Ala + UDP-N-acetylmuramoyl-L-alanyl-gamma-D-glutamyl-L-lysine → ADP + Phosphate + H+ + UDPMurAc(oyl-L-Ala-D-gamma-Glu-L-Lys-D-Ala-D-Ala) | cytosol | 6.3.2.10 | - | -
rxn03903: UDPMurAc(oyl-L-Ala-D-gamma-Glu-L-Lys-D-Ala-D-Ala):undecaprenyl- | Undecaprenylphosphate + UDPMurAc(oyl-L-Ala-D-gamma-Glu-L-Lys-D-Ala-D-Ala) ⇌ UMP + MurAc(oyl-L-Ala-D-gamma-Glu-L-Lys-D-Ala-D-Ala)-diphospho- undecaprenol | cytosol | 2.7.8.13 | - | -
rxn03904: UDPMurAc(oyl-L-Ala-D-gamma-Glu-L-Lys-D-Ala-D-Ala):undecaprenyl- | Undecaprenylphosphate + UDP-N-acetylmuramoyl-L-alanyl-D-glutamyl-6-carboxy-L-lysyl-D-alanyl- D-alanine ⇌ UMP + Undecaprenyl-diphospho-N-acetylmuramoyl-L-alanyl-D-glutamyl-meso-2-6-diaminopimeloyl-D-alanyl-D-alanine | cytosol | 2.7.8.13 | - | -
rxn03408: UDP-N-acetylglucosamine-N-acetylmuramyl-(pentapeptide)pyrophosphoryl-undecaprenol N-acetylglucosamine transferase | UDP-N-acetylglucosamine + Undecaprenyl-diphospho-N-acetylmuramoyl-L-alanyl-D-glutamyl-meso-2-6-diaminopimeloyl-D-alanyl-D-alanine ⇌ UDP + Undecaprenyl-diphospho-N-acetylmuramoyl--N-acetylglucosamine-L-ala-D-glu-meso-2-6-diaminopimeloyl-D-ala-D-ala | cytosol | 2.4.1.227 | - | -
rxn03933: UDP-N-acetylglucosamine-N-acetylmuramyl-(pentapeptide)pyrophosphoryl-undecaprenol N-acetylglucosamine transferase | UDP-N-acetylglucosamine + MurAc(oyl-L-Ala-D-gamma-Glu-L-Lys-D-Ala-D-Ala)-diphospho- undecaprenol ⇌ UDP + Undecaprenyl-diphospho-N-acetylmuramoyl-(N-acetylglucosamine)-L-alanyl-gamma-D-glutamyl-L-lysyl-D-alanyl-D-alanine | cytosol | 2.4.1.227 | - | -
rxn03407: Undecaprenyl-diphospho-N-acetylmuramoyl-(N-acetylglucosamine)- | ATP + NH3 + Undecaprenyl-diphospho-N-acetylmuramoyl-(N-acetylglucosamine)-L-alanyl-gamma-D-glutamyl-L-lysyl-D-alanyl-D-alanine → ADP + Phosphate + H+ + Undecaprenyl-diphospho-N-acetylmuramoyl-(N-acetylglucosamine)-L-alanyl-D-isoglutaminyl-L-lysyl-D-alanyl-D-alanine | cytosol | 6.3.1.2 | - | -
rxn03900: ATP:undecaprenol phosphotransferase | ATP + Undecaprenol → ADP + Undecaprenylphosphate | cytosol | 2.7.1.66 | - | -
rxn03901: Undecaprenyl-diphosphate phosphohydrolase | H2O + Bactoprenyl diphosphate → Phosphate + H+ + Undecaprenylphosphate | cytosol | 3.6.1.27 | - | -